Nitrotoluene degradation in unclassified Sutterellaceae (metagenomic species pangenome msp_0984)
Subsystem of Gut microbiome atlas model msp_0984, a genome-scale metabolic model of unclassified Sutterellaceae (metagenomic species pangenome msp_0984). It holds 3 reactions.
The model file names no subsystems; reactions are grouped by the subsystem or pathway that their identifiers have in BiGG, VMH, KEGG or MetaCyc, so a group may be only a fragment of its pathway.

1. rxn07804, EC 1.-.-.-
   2 NADPH + 2 H+ + Trinitrotoluene -> H2O + 2 NADP + 4-Hydroxylamino-2,6-dinitrotoluene  (cytosol)

2. rxn07807, EC 1.-.-.-
   2 NADH + 2 H+ + Trinitrotoluene -> H2O + 2 NAD + 4-Hydroxylamino-2,6-dinitrotoluene  (cytosol)

3. rxn07832, EC 1.-.-.-
   2 NADH + 2 H+ + Trinitrotoluene <-> H2O + 2 NAD + 2-Hydroxylamino-4,6-dinitrotoluene  (cytosol)